EMBL GEMs Pseudomonas syringae pv tomato str DC3000: Nucleotide Salvage Pathway
Organism: Pseudomonas syringae pv tomato str DC3000
84 reactions and 74 genes.
The model file names no subsystems; reactions are grouped by the subsystem or pathway that their identifiers have in BiGG, VMH, KEGG or MetaCyc, so a group may be only a fragment of its pathway.

- AMP + ATP ⇌ 2 ADP in the cytosol. Adenylate kinase (EC 2.7.4.3), encoded by NP_791334.1.
- ATP → CAMP + Diphosphate in the cytosol. Adenylate cyclase (EC 4.6.1.1), encoded by NP_790081.1 or NP_793854.1.
- CAMP + H2O → AMP + H+ in the cytosol. 3',5'-cyclic-nucleotide phosphodiesterase (EC 3.1.4.53), encoded by NP_790339.1 or NP_792705.1.
- AMP + H2O → Adenine + Alpha-D-Ribose 5-phosphate in the cytosol. AMP nucleosidase (EC 3.2.2.4), encoded by NP_794529.1.
- Adenine + H+ + H2O → Hypoxanthine + Ammonium in the cytosol. Adenine deaminase (EC 3.5.4.2), encoded by NP_794849.1.
- H2O + Hypoxanthine + NAD+ → H+ + NADH + Xanthine in the cytosol. Hypoxanthine dehydrogenase (EC 1.17.1.4), encoded by NP_792464.1 or NP_792465.1 or NP_794403.1 or (NP_793434.1 and NP_793435.1) or (NP_792463.1 and NP_792662.1 and NP_792663.1) or (NP_792463.1 and NP_792663.1 and NP_794403.1).
- H2O + NAD+ + Xanthine → H+ + NADH + Urate in the cytosol. Xanthine dehydrogenase (EC 1.17.1.4), encoded by NP_792464.1 or NP_792465.1 or NP_794403.1 or (NP_793434.1 and NP_793435.1) or (NP_792463.1 and NP_792662.1 and NP_792663.1) or (NP_792463.1 and NP_792663.1 and NP_794403.1).
- 5-Phospho-alpha-D-ribose 1-diphosphate + Xanthine → Diphosphate + Xanthosine 5'-phosphate in the cytosol. Xanthine phosphoribosyltransferase (EC 2.4.2.8), encoded by NP_789971.1.
- H2O + Xanthosine 5'-phosphate → Phosphate + Xanthosine in the cytosol. 5'-nucleotidase (XMP) (EC 3.1.3.5), encoded by NP_791387.1.
- H2O + Xanthosine → D-Ribose + Xanthine in the cytosol. Xanthosine hydrolase (EC 3.2.2.1), encoded by NP_792189.1.
- Hypoxanthine + 5-Phospho-alpha-D-ribose 1-diphosphate → IMP + Diphosphate in the cytosol. Hypoxanthine phosphoribosyltransferase (Hypoxanthine) (EC 2.4.2.8), encoded by NP_790965.1.
- H2O + IMP → Inosine + Phosphate in the cytosol. 5'-nucleotidase (IMP) (EC 3.1.3.5), encoded by NP_791387.1.
- H2O + Inosine → Hypoxanthine + D-Ribose in the cytosol. Inosine hydrolase (EC 3.2.2.8), encoded by NP_792189.1.
- Deoxyinosine + Phosphate ⇌ 2-Deoxy-D-ribose 1-phosphate + Hypoxanthine in the cytosol. Purine-nucleoside phosphorylase (Deoxyinosine) (EC 2.4.2.4), no gene assigned.
- Adenine + 5-Phospho-alpha-D-ribose 1-diphosphate → AMP + Diphosphate in the cytosol. Adenine phosphoribosyltransferase (EC 2.4.2.8), encoded by NP_791813.1.
- 2 ATP + H+ → P1,P4-Bis(5'-adenosyl) tetraphosphate + Diphosphate in the cytosol. Ap4A synthetase (EC 2.7.7), no gene assigned.
- P1,P4-Bis(5'-adenosyl) tetraphosphate + H2O → 2 ADP + 2 H+ in the cytosol. Ap4A hydrolase (EC 3.6.1.41), encoded by NP_790396.1.
- ATP + H+ + H2O → ITP + Ammonium in the cytosol. ATP amine hydrolysis (spontaneous) (EC 3.5.4.18), spontaneous (no gene).
- AMP + ITP ⇌ ADP + IDP in the cytosol. Adentylate kinase (ITP), no gene assigned.
- H2O + ITP → H+ + IDP + Phosphate in the cytosol. Nucleoside-triphosphatase (ITP) (EC 3.6.1.5), encoded by NP_794684.1.
- H2O + ITP → H+ + IMP + Diphosphate in the cytosol. Nucleoside triphosphate pyrophosphorylase (itp) (EC 3.6.1.8), encoded by NP_794784.1.
- Cytosine + H+ + H2O → Ammonium + Uracil in the cytosol. Cytosine deaminase (EC 3.5.4.1), encoded by NP_791283.1 or NP_791427.1.
- H+ + NADH + O2 + Uracil → NAD+ + Ureidoacrylate peracid in the cytosol. Pyrimidine oxygenase, encoded by (NP_790987.1 and NP_790991.1) or (NP_790987.1 and NP_792239.1).
- H2O + Ureidoacrylate peracid → Carbamate + H+ + Peroxyaminoacrylate in the cytosol. Peroxyureidoacrylate hydrolase (EC 3.5.1.110), encoded by NP_790990.1.
- Carbamate + 2 H+ → CO2 + Ammonium in the cytosol. Carbamate deaminase (EC 4.2.1.104), spontaneous (no gene).
- NADH + Peroxyaminoacrylate → 3-Aminoacrylate + H2O + NAD+ in the cytosol. Peroxyaminoacrylate reductase, encoded by NP_790989.1.
- 3-Aminoacrylate + H+ + H2O → Malonate semialdehyde + Ammonium in the cytosol. 3-aminoacrylate hydrolase (EC 3.5.1.-), encoded by NP_790988.1.
- 5-Phospho-alpha-D-ribose 1-diphosphate + Uracil → Diphosphate + UMP in the cytosol. Uracil phosphoribosyltransferase (EC 2.4.2.9), encoded by NP_790964.1 or NP_794772.1.
- H2O + UMP → Phosphate + Uridine in the cytosol. 5'-nucleotidase (UMP) (EC 3.1.3.5), encoded by NP_790072.1 or NP_791387.1.
- GTP + Uridine → GDP + H+ + UMP in the cytosol. Uridine kinase (GTP:Uridine) (EC 2.7.1.48), no gene assigned.
- ATP + UMP ⇌ ADP + UDP in the cytosol. UMP kinase (EC 2.7.4.4), encoded by NP_791361.1 or NP_791574.1.
- ATP + CMP ⇌ ADP + CDP in the cytosol. Cytidylate kinase (CMP) (EC 2.7.4.25), encoded by NP_791574.1.
- ATP + CDP ⇌ ADP + CTP in the cytosol. Nucleoside-diphosphate kinase (ATP:CDP) (EC 2.7.4.6), encoded by NP_791256.1.
- CTP + H2O → CDP + H+ + Phosphate in the cytosol. Nucleoside-triphosphatase (CTP) (EC 3.6.1.5), encoded by NP_793339.1 or NP_794684.1.
- CDP + Reduced thioredoxin → DCDP + H2O + Oxidized thioredoxin in the cytosol. Ribonucleoside-diphosphate reductase (CDP) (EC 1.17.4.1), encoded by NP_794974.1 or (NP_791486.1 and NP_791496.1).
- ATP + DCMP ⇌ ADP + DCDP in the cytosol. Cytidylate kinase (dCMP) (EC 2.7.4.25), encoded by NP_791574.1.
- ATP + DCDP ⇌ ADP + DCTP in the cytosol. Nucleoside-diphosphate kinase (ATP:dCDP) (EC 2.7.4.6), encoded by NP_791256.1.
- DCTP + H+ + H2O → DUTP + Ammonium in the cytosol. DCTP deaminase (EC 3.5.4.13), encoded by NP_793905.1.
- DUTP + H2O → DUMP + H+ + Diphosphate in the cytosol. DUTP diphosphatase (EC 3.6.1.23), encoded by NP_789943.1 or NP_792477.1.
- DUMP + H2O → Deoxyuridine + Phosphate in the cytosol. 5'-nucleotidase (dUMP) (EC 3.1.3.89), encoded by NP_790072.1.
- ATP + Deoxyuridine → ADP + DUMP + H+ in the cytosol. Deoxyuridine kinase (ATP:Deoxyuridine) (EC 2.7.1.21), no gene assigned.
- DUMP + 5,10-Methylenetetrahydrofolate → 7,8-Dihydrofolate + DTMP in the cytosol. Thymidylate synthase (EC 2.1.1.45), encoded by NP_794113.1 or NP_795013.1.
- ATP + DTMP ⇌ ADP + DTDP in the cytosol. DTMP kinase (EC 2.7.4.9), encoded by NP_793600.1.
- ATP + DTDP ⇌ ADP + DTTP in the cytosol. Nucleoside-diphosphate kinase (ATP:dTDP) (EC 2.7.4.6), encoded by NP_791256.1.
- DTTP + H2O → DTMP + H+ + Diphosphate in the cytosol. Nucleoside triphosphate pyrophosphorylase (dttp) (EC 3.6.1.19), encoded by NP_791520.1 or NP_792477.1.
- DTMP + H2O → Phosphate + Thymidine in the cytosol. 5'-nucleotidase (dTMP) (EC 3.1.3.89), encoded by NP_790072.1 or NP_791387.1.
- ATP + Thymidine → ADP + DTMP + H+ in the cytosol. Thymidine kinase (ATP:thymidine) (EC 2.7.1.21), no gene assigned.
- ATP + DUDP ⇌ ADP + DUTP in the cytosol. Nucleoside-diphosphate kinase (ATP:dUDP) (EC 2.7.4.6), encoded by NP_791256.1.
- DCTP + H2O → DCMP + H+ + Diphosphate in the cytosol. Nucleoside triphosphate pyrophosphorylase (dctp) (EC 3.6.1.65), encoded by NP_791520.1 or NP_792477.1 or NP_792503.1 or NP_793942.1.
- DCMP + H2O → Deoxycytidine + Phosphate in the cytosol. 5'-nucleotidase (dCMP) (EC 3.1.3.89), encoded by NP_791387.1.
- CTP + H2O → CMP + H+ + Diphosphate in the cytosol. Nucleoside triphosphate pyrophosphorylase (ctp) (EC 3.6.1.8), encoded by NP_791520.1 or NP_792503.1 or NP_793942.1.
- 2 GTP → 2 Diphosphate + Cyclic diguanosine monophosphate in the cytosol. Diguanylate cyclase, encoded by NP_790156.1 or NP_790353.1 or NP_790383.1 or NP_790842.1 or NP_791108.1 or NP_791134.1 or NP_791441.1 or NP_791993.1 or NP_792132.1 or NP_792145.1 or NP_792400.1 or NP_792562.1 or NP_792612.1 or NP_794048.1 or NP_794159.1 or NP_794571.1 or NP_795201.1.
- GTP + 2 H2O → GMP + 2 H+ + 2 Phosphate in the cytosol. GTP diphosphohydrolase (EC 3.6.1.5), encoded by NP_793339.1.
- ATP + GMP ⇌ ADP + GDP in the cytosol. Guanylate kinase (GMP:ATP) (EC 2.7.4.8), encoded by NP_789934.1.
- GMP + H2O → Guanosine + Phosphate in the cytosol. 5'-nucleotidase (GMP) (EC 3.1.3.5), encoded by NP_791387.1.
- GTP + H+ + H2O → Ammonium + XTP in the cytosol. GTP amine hydrolysis (spontaneous), spontaneous (no gene).
- H2O + XTP → H+ + Diphosphate + Xanthosine 5'-phosphate in the cytosol. Nucleoside triphosphate pyrophosphorylase (xtp) (EC 3.6.1.66), encoded by NP_794784.1.
- Guanine + H+ + H2O → Ammonium + Xanthine in the cytosol. Guanine deaminase (EC 3.5.4.3), encoded by NP_793437.1.
- Guanine + 5-Phospho-alpha-D-ribose 1-diphosphate → GMP + Diphosphate in the cytosol. Guanine phosphoribosyltransferase (EC 2.4.2.8), encoded by NP_790965.1.
- H2O + 5-Phosphoguanylyl(3->5)guanosine → 2 GMP + H+ in the cytosol. Linear diguanylate phosphodiesterase, no gene assigned.
- ATP + GDP ⇌ ADP + GTP in the cytosol. Nucleoside-diphosphate kinase (ATP:GDP) (EC 2.7.4.6), encoded by NP_791256.1.
- ATP + UDP ⇌ ADP + UTP in the cytosol. Nucleoside-diphosphate kinase (ATP:UDP) (EC 2.7.4.6), encoded by NP_791256.1.
- H2O + UTP → H+ + Diphosphate + UMP in the cytosol. Nucleoside triphosphate pyrophosphorylase (utp) (EC 3.6.1.8), encoded by NP_791520.1.
- ATP + H+ + Nicotinate D-ribonucleotide ⇌ Deamino-NAD+ + Diphosphate in the cytosol. Nicotinate-nucleotide adenylyltransferase (EC 2.7.7.18), encoded by NP_794562.1.
- CMP + H2O → Cytidine + Phosphate in the cytosol. 5'-nucleotidase (CMP) (EC 3.1.3.91), encoded by NP_791387.1.
- ATP + Cytidine → ADP + CMP + H+ in the cytosol. ATP:cytidine 5'-phosphotransferase (EC 2.7.1.48), no gene assigned.
- AMP + H2O → Adenosine + Phosphate in the cytosol. 5'-nucleotidase (AMP) (EC 3.1.3.5), encoded by NP_791387.1.
- Adenosine + H+ + H2O → Inosine + Ammonium in the cytosol. Adenosine deaminase (EC 3.5.4.4), encoded by NP_790604.1.
- GTP + H2O → GDP + H+ + Phosphate in the cytosol. Nucleoside-triphosphatase (GTP) (EC 3.6.5.6), encoded by NP_793339.1 or NP_794684.1.
- GTP + H2O → GMP + H+ + Diphosphate in the cytosol. Nucleoside triphosphate pyrophosphorylase (gtp) (EC 3.6.1.8), encoded by NP_791520.1 or NP_794151.1.
- ATP + H2O → AMP + H+ + Diphosphate in the cytosol. Nucleoside triphosphate pyrophosphorylase (atp) (EC 3.6.1.8), encoded by NP_791520.1.
- ADP + Reduced thioredoxin → DADP + H2O + Oxidized thioredoxin in the cytosol. Ribonucleoside-diphosphate reductase (ADP) (EC 1.17.4.1), encoded by NP_794974.1 or (NP_791486.1 and NP_791496.1).
- ATP + DAMP ⇌ ADP + DADP in the cytosol. Deoxyadenylate kinase (EC 2.7.4.3), encoded by NP_790391.1 or NP_791334.1.
- ATP + DADP ⇌ ADP + DATP in the cytosol. Nucleoside-diphosphate kinase (ATP:dADP) (EC 2.7.4.6), encoded by NP_791256.1.
- DATP + H2O → DAMP + H+ + Diphosphate in the cytosol. Nucleoside triphosphate pyrophosphorylase (datp) (EC 3.6.1.19), encoded by NP_791520.1.
- DAMP + H2O → Deoxyadenosine + Phosphate in the cytosol. 5'-nucleotidase (dAMP) (EC 3.1.3.89), encoded by NP_791387.1.
- Deoxyadenosine + H+ + H2O → Deoxyinosine + Ammonium in the cytosol. Deoxyadenosine deaminase (EC 3.5.4.4), encoded by NP_790604.1.
- GDP + Reduced thioredoxin → DGDP + H2O + Oxidized thioredoxin in the cytosol. Ribonucleoside-diphosphate reductase (GDP) (EC 1.17.4.1), encoded by NP_794974.1 or (NP_791486.1 and NP_791496.1).
- ATP + DGMP ⇌ ADP + DGDP in the cytosol. Deoxyguanylate kinase (dGMP:ATP) (EC 2.7.4.8), encoded by NP_789934.1.
- ATP + DGDP ⇌ ADP + DGTP in the cytosol. Nucleoside-diphosphate kinase (ATP:dGDP) (EC 2.7.4.6), encoded by NP_791256.1.
- DGTP + H2O → DGMP + H+ + Diphosphate in the cytosol. Nucleoside triphosphate pyrophosphorylase (dgtp) (EC 3.6.1.19), encoded by NP_791520.1 or NP_794151.1.
- DGMP + H2O → Deoxyguanosine + Phosphate in the cytosol. 5'-nucleotidase (dGMP) (EC 3.1.3.89), encoded by NP_791387.1.
- DGTP + H2O → Deoxyguanosine + Inorganic triphosphate in the cytosol. Nucleoside triphosphate tripolyhydrolase (EC 3.1.5.1), encoded by NP_792148.1.
- Reduced thioredoxin + UDP → DUDP + H2O + Oxidized thioredoxin in the cytosol. Ribonucleoside-diphosphate reductase (UDP) (EC 1.17.4.1), encoded by NP_794974.1 or (NP_791486.1 and NP_791496.1).